Organism: Ficus carica

Inferred computationally, by protein orthology, from the curated rice pathway; names of forms and residue numbers follow that pathway's proteins.

Steps:

Step 1: Conversion of L-Cys to L-Ala
Inputs: a protein L-cysteine + L-Cys
Outputs: L-Ala + a protein-S-sulfanylcysteine
Compartment: mitochondrial matrix
Catalysed by: FCD_00006080, cysteine desulfurase activity (EC 2.8.1.7)
Where:
  L-Cys = L-cysteine zwitterion
  L-Ala = L-alanine zwitterion

Participating genes (1): FCD_00006080

These steps make up the pathway: Alanine biosynthesis III
Plant Reactome R-FCR-1119319; GO: alanine biosynthetic process (GO:0006523)

Parent pathway: Amino acid biosynthesis